Nicotinate and nicotinamide metabolism - Pseudoduganella albidiflava
KEGG pathway mali00760
Organism: Pseudoduganella albidiflava (Prokaryotes > Bacteria > Betaproteobacteria > Pseudoduganella)
Projected from a reference pathway through KEGG orthologs, so not all of it need apply to this organism.
Only part of this genome's gene assignments is listed here.
Class: Metabolism > Metabolism of cofactors and vitamins

[NAD biosynthesis, aspartate => quinolinate => NAD (module M00115, partly present)]
(1) L-Aspartate => Iminoaspartate. L-Aspartate + Oxygen <=> Iminoaspartate + Hydrogen peroxide (R00481, EC 1.4.3.16). Catalysed by L-aspartate oxidase: EYF70_12750.
(2) Iminoaspartate => Quinolinate. Quinolinate + 2 H2O + Orthophosphate <=> Iminoaspartate + Glycerone phosphate (R04292, EC 2.5.1.72). Catalysed by quinolinate synthase: nadA (EYF70_13005).
(3) Quinolinate => Nicotinate D-ribonucleotide. Reaction R03348.
(4) Nicotinate D-ribonucleotide <=> Deamino-NAD+. ATP + Nicotinate D-ribonucleotide <=> Diphosphate + Deamino-NAD+ (R03005, EC 2.7.7.18). Catalysed by nicotinate-nucleotide adenylyltransferase: nadD (EYF70_03205).
(5) Deamino-NAD+ => NAD+. Reaction R00189 or R00257.

[Further reactions]
- Succinate semialdehyde => Succinate. Succinate semialdehyde + NAD+ + H2O <=> Succinate + NADH + H+ (R00713, EC 1.2.1.16). Catalysed by succinate-semialdehyde dehydrogenase / glutarate-semialdehyde dehydrogenase: EYF70_08255.
- Succinate semialdehyde => Succinate. Succinate semialdehyde + NADP+ + H2O <=> Succinate + NADPH + H+ (R00714, EC 1.2.1.16, 1.2.1.79). Catalysed by succinate-semialdehyde dehydrogenase / glutarate-semialdehyde dehydrogenase: EYF70_08255.
- Nicotinate D-ribonucleotide <=> Nicotinate. Nicotinate D-ribonucleotide + Diphosphate + ADP + Orthophosphate <=> Nicotinate + 5-Phospho-alpha-D-ribose 1-diphosphate + ATP + H2O + H+ (R01724, EC 6.3.4.21). Catalysed by nicotinate phosphoribosyltransferase: pncB (EYF70_21485).
- Nicotinate D-ribonucleotide => Nicotinate D-ribonucleoside. Nicotinate D-ribonucleotide + H2O <=> Nicotinate D-ribonucleoside + Orthophosphate (R03346, EC 3.1.3.5). Catalysed by 5'-nucleotidase: EYF70_23510; 5'/3'-nucleotidase: surE (EYF70_06050).
- Nicotinate D-ribonucleoside <=> Nicotinate. Nicotinate D-ribonucleoside + Orthophosphate <=> Nicotinate + alpha-D-Ribose 1-phosphate + H+ (R02295, EC 2.4.2.1). Catalysed by purine-nucleoside phosphorylase: xapA (EYF70_23440).
- Deamino-NAD+ => Nicotinate D-ribonucleotide. Deamino-NAD+ + H2O <=> AMP + Nicotinate D-ribonucleotide (R03004, EC 3.6.1.22). Catalysed by NAD+ diphosphatase: EYF70_30375.
- NAD+ => Nicotinamide D-ribonucleotide. NAD+ + H2O <=> AMP + Nicotinamide D-ribonucleotide (R00103, EC 3.6.1.22). Catalysed by NAD+ diphosphatase: EYF70_30375.
- Nicotinamide D-ribonucleotide <=> NAD+. ATP + Nicotinamide D-ribonucleotide <=> Diphosphate + NAD+ (R00137, EC 2.7.7.18). Catalysed by nicotinate-nucleotide adenylyltransferase: nadD.
- Nicotinamide D-ribonucleotide => Nicotinamide-beta-riboside. Nicotinamide D-ribonucleotide + H2O <=> Nicotinamide-beta-riboside + Orthophosphate (R02323, EC 3.1.3.5). Catalysed by 5'-nucleotidase: EYF70_23510; 5'/3'-nucleotidase: surE.
- Nicotinamide-beta-riboside <=> Nicotinamide. Nicotinamide-beta-riboside + Orthophosphate <=> Nicotinamide + alpha-D-Ribose 1-phosphate (R02294, EC 2.4.2.1). Catalysed by purine-nucleoside phosphorylase: xapA.
